Pathway: Propanoate metabolism - Thermosynechococcus vestitus
KEGG pathway tel00640
Organism: Thermosynechococcus vestitus (Prokaryotes > Bacteria > Cyanobacteriota > Thermosynechococcus)
Genes are placed on KEGG's reference pathway by orthology. The organism may not use every step.
Class: Metabolism > Carbohydrate metabolism

## Reactions
- Oxaloacetate + Propanoyl-CoA <=> 2-Methylcitrate. 2-Methylcitrate + CoA <=> Propanoyl-CoA + Oxaloacetate + H2O (R00931, EC 2.3.3.5). Catalysed by 2-methylcitrate synthase: tlr2393.
- (Z)-But-2-ene-1,2,3-tricarboxylate <=> (2S,3R)-3-Hydroxybutane-1,2,3-tricarboxylate. (2S,3R)-3-Hydroxybutane-1,2,3-tricarboxylate <=> (Z)-But-2-ene-1,2,3-tricarboxylate + H2O (R04425, EC 4.2.1.99). Catalysed by aconitate hydratase 2 / 2-methylisocitrate dehydratase: tlr0693.
- Propanoyl-CoA <=> Propionyladenylate. Propionyladenylate + CoA <=> AMP + Propanoyl-CoA (R00926, EC 6.2.1.1). Catalysed by acetyl-CoA synthetase: tll0887.
- Propionyladenylate <=> Propanoate. ATP + Propanoate <=> Diphosphate + Propionyladenylate (R01354, EC 6.2.1.1). Catalysed by acetyl-CoA synthetase: tll0887.
- 2-Oxobutanoate <=> Propanoyl-CoA. 2-Oxobutanoate + CoA <=> Propanoyl-CoA + Formate (R06987, EC 2.3.1.54). Catalysed by formate C-acetyltransferase: tll0990.
- Enzyme N6-(dihydrolipoyl)lysine => Enzyme N6-(lipoyl)lysine. Enzyme N6-(dihydrolipoyl)lysine + NAD+ <=> Enzyme N6-(lipoyl)lysine + NADH + H+ (R07618, EC 1.8.1.4). Catalysed by dihydrolipoyl dehydrogenase: tll0868.
- Propanoate <=> Propanoyl phosphate. ATP + Propanoate <=> ADP + Propanoyl phosphate (R01353, EC 2.7.2.1). Catalysed by acetate kinase: tlr2340.
- 3-Oxopropanoate <=> beta-Alanine. L-Alanine + 3-Oxopropanoate <=> Pyruvate + beta-Alanine (R00907, EC 2.6.1.18). Catalysed by beta-alanine--pyruvate transaminase: tlr0408.
- Acetyl-CoA => Malonyl-CoA. ATP + Acetyl-CoA + HCO3- <=> ADP + Orthophosphate + Malonyl-CoA (R00742, EC 6.4.1.2). Catalysed by acetyl-CoA carboxylase, biotin carboxylase subunit: accC (tlr1808); acetyl-CoA carboxylase carboxyl transferase subunit alpha: accA (tll1311); acetyl-CoA carboxylase carboxyl transferase subunit beta: accD (tlr1643); acetyl-CoA carboxylase biotin carboxyl carrier protein: accB (tlr1295).
